Selenocysteinyl-tRNA(Sec) biosynthesis in Natrialba chahannaoensis JCM 10990

Class: Aminoacyl-tRNA biosynthesis. Proteins placed by automatic annotation (unreviewed entries).

Sub-pathway: L-seryl-tRNA(Sec) from L-serine and tRNA(Sec)
Step 1 of 1: serine--tRNA ligase (EC 6.1.1.11). Genes: serS (C482_00935, M0B7T0)
  tRNA(Sec) + L-serine + ATP = L-seryl-tRNA(Sec) + AMP + diphosphate + H(+) [RHEA:42580]
  tRNA(Ser) + L-serine + ATP = L-seryl-tRNA(Ser) + AMP + diphosphate + H(+) [RHEA:12292]
